A KEGG organism pathway
Organism: Borrelia coriaceae (Prokaryotes > Bacteria > Spirochaetota > Borrelia)
Derived from the reference map by orthology, which does not show that the pathway is active here.
Only part of this genome's gene assignments is listed here.

Genes
  bcCo53_000625: LysM peptidoglycan-binding domain-containing protein [K01448; EC 3.5.1.28]

The pathway described above: Cationic antimicrobial peptide (CAMP) resistance - Borrelia coriaceae
KEGG pathway bcoi01503
Class: Human Diseases > Drug resistance: antimicrobial
